MapMan bin: Protein modification > phosphorylation > TKL protein kinase superfamily > LRR-VIII protein kinase families > protein kinase (LRR-VIII-1)
Species: Oryza sativa Japonica Group
Database: MapMan bin assignment (MapMan store resource 541)
Identifier: 18.4.1.8.1
Parent bin: Protein modification > phosphorylation > TKL protein kinase superfamily > LRR-VIII protein kinase families

Genes assigned to this bin (9):
LOC4325243, LOC4327487, LOC4332725, LOC4338366, LOC4339142, LOC4350184, LOC4351777, LOC9272054, LOC_Os01g60280
